EMBL GEMs Imtechella halotolerans K1: Valine, leucine, and isoleucine metabolism
Organism: Imtechella halotolerans K1
19 reactions and 15 genes.
The model file names no subsystems; reactions are grouped by the subsystem or pathway that their identifiers have in BiGG, VMH, KEGG or MetaCyc, so a group may be only a fragment of its pathway.

1. 3-hydroxyisobutyryl-CoA hydrolase, EC 3.1.2.4
   H2O + (S)-3-Hydroxyisobutyryl-CoA -> CoA + H+ + 3-Hydroxy-2-methylpropanoate  (cytosol)

2. Acetolactate synthase, EC 2.2.1.6
   H+ + 2 Pyruvate -> (S)-2-Acetolactate + CO2  (cytosol)
   Genes: WP_008241121.1 and WP_008241122.1

3. Ketol-acid reductoisomerase (2,3-dihydroxy-3-methylbutanoate), EC 1.1.1.86
   (R)-2,3-Dihydroxy-3-methylbutanoate + NADP+ <-> (S)-2-Acetolactate + H+ + NADPH  (cytosol)
   Genes: WP_008241120.1

4. Acyl CoA dehydrogenase  isobutyryl CoA, EC 1.3.99.2
   O2 + 2 Isobutyryl-CoA -> 2 H2O + 2 2-Methylprop-2-enoyl-CoA  (cytosol)
   Genes: WP_008238261.1 or WP_008238913.1

5. Dihydroxy-acid dehydratase (2,3-dihydroxy-3-methylbutanoate), EC 4.2.1.9
   (R)-2,3-Dihydroxy-3-methylbutanoate -> 3-Methyl-2-oxobutanoate + H2O  (cytosol)
   Genes: WP_008241123.1

6. 2-isopropylmalate synthase, EC 2.3.3.13
   3-Methyl-2-oxobutanoate + Acetyl-CoA + H2O -> 3-Carboxy-3-hydroxy-4-methylpentanoate + CoA + H+  (cytosol)
   Genes: WP_008241107.1

7. 2-isopropylmalate hydratase, EC 4.2.1.33
   2-Isopropylmaleate + H2O <-> 3-Carboxy-3-hydroxy-4-methylpentanoate  (cytosol)
   Genes: WP_008241108.1 or (WP_008241108.1 and WP_008241109.1)

8. Valine dehydrogenase, EC 1.4.1.23, 1.4.1.9
   H2O + NAD+ + L-Valine <-> 3-Methyl-2-oxobutanoate + H+ + NADH + Ammonium  (cytosol)
   Genes: WP_008239690.1

9. Valine transaminase, EC 2.6.1.6
   2-Oxoglutarate + L-Valine <-> 3-Methyl-2-oxobutanoate + L-Glutamate  (cytosol)
   Genes: WP_008238040.1 or WP_008240734.1

10. Isoleucine transaminase, EC 2.6.1.42
   2-Oxoglutarate + L-Isoleucine <-> (S)-3-Methyl-2-oxopentanoate + L-Glutamate  (cytosol)
   Genes: WP_008238040.1 or WP_008240734.1

11. Leucine transaminase, EC 2.6.1.67
   2-Oxoglutarate + L-Leucine <-> 4-Methyl-2-oxopentanoate + L-Glutamate  (cytosol)
   Genes: WP_008238040.1 or WP_008240734.1

12. L leucine dehydrogenase, EC 1.4.1.9
   H2O + L-Leucine + NAD+ <-> 4-Methyl-2-oxopentanoate + H+ + NADH + Ammonium  (cytosol)
   Genes: WP_008239690.1

13. 3-isopropylmalate dehydrogenase, EC 1.1.1.85
   3-Carboxy-2-hydroxy-4-methylpentanoate + NAD+ -> 3-Carboxy-4-methyl-2-oxopentanoate + H+ + NADH  (cytosol)
   Genes: WP_008241110.1

14. 2-Oxo-4-methyl-3-carboxypentanoate decarboxylation, EC 1.1.1.85
   3-Carboxy-4-methyl-2-oxopentanoate + H+ -> 4-Methyl-2-oxopentanoate + CO2  (cytosol)
   Genes: none (spontaneous)

15. 3-isopropylmalate dehydratase, EC 4.2.1.33
   3-Carboxy-2-hydroxy-4-methylpentanoate <-> 2-Isopropylmaleate + H2O  (cytosol)
   Genes: WP_008241108.1 or (WP_008241108.1 and WP_008241109.1)

16. L-threonine deaminase, EC 4.3.1.19
   L-Threonine -> 2-Oxobutanoate + Ammonium  (cytosol)
   Genes: WP_008239191.1 or WP_008241114.1

17. 2-aceto-2-hydroxybutanoate synthase, EC 2.2.1.6
   2-Oxobutanoate + H+ + Pyruvate -> (S)-2-Aceto-2-hydroxybutanoate + CO2  (cytosol)
   Genes: WP_008241121.1 and WP_008241122.1

18. Ketol-acid reductoisomerase (2-Acetolactate), EC 1.1.1.86
   (S)-2-Aceto-2-hydroxybutanoate + H+ + NADPH <-> (R)-2,3-Dihydroxy-3-methylpentanoate + NADP+  (cytosol)
   Genes: WP_008241120.1

19. Dihydroxy-acid dehydratase (2,3-dihydroxy-3-methylpentanoate), EC 4.2.1.9
   (R)-2,3-Dihydroxy-3-methylpentanoate -> (S)-3-Methyl-2-oxopentanoate + H2O  (cytosol)
   Genes: WP_008241123.1